Organism: Amborella trichopoda
Source: MapMan bin assignment (PLAZA 5.0)

Genes assigned to this bin (1):
- ATR0598G354

MapMan bin: Multi-process regulation > G-protein-dependent signalling > heterotrimeric G-protein complex > canonical component alpha (GPA)
Identifier: 27.9.2.1
Parent bin: Multi-process regulation > G-protein-dependent signalling > heterotrimeric G-protein complex
